Pathway: Th1 and Th2 cell differentiation - Sus scrofa (pig)
KEGG pathway ssc04658
Organism: Sus scrofa (pig) (Eukaryotes > Animals > Mammals > Artiodactyla)
Genes are placed on KEGG's reference pathway by orthology. The organism may not use every step.
Class: Organismal Systems > Immune system

Immunity to different classes of microorganisms is orchestrated by separate lineages of effector T helper (TH)-cells, which differentiate from naive CD4+ precursor cells in response to cues provided by antigen presenting cells (APC) and include T helper type 1 (Th1) and Th2. Th1 cells are characterized by the transcription factor T-bet and signal transducer and activator of transcription (STAT) 4, and the production of IFN-gamma. These cells stimulate strong cell-mediated immune responses, particularly against intracellular pathogens. On the other hand, transcription factors like GATA-3 and STAT6 drive the generation of Th2 cells that produce IL-4, IL-5 and IL-13 and are necessary for inducing the humoral response to combat parasitic helminths (type 2 immunity) and isotype switching to IgG1 and IgE. The balance between Th1/Th2 subsets determines the susceptibility to disease states, where the improper development of Th2 cells can lead to allergy, while an overactive Th1 response can lead to autoimmunity.

Interactions and regulation (reference wiring, genes placed by orthology)
- Key: -> activation, -| inhibition, => induced expression, =| repressed expression, --- binding, -+- dissociation, ..> indirect effect, -/- lost interaction, ... state change.
- DLL4/DLL3/DLL1 -> NOTCH3
- NOTCH3 -> the complex of MAML1/MAML3/MAML2 + RBPJ/RBPJL; the complex of NFKB1 + RELA
- the complex of NFKB1 + RELA => IFNG
- the complex of MAML1/MAML3/MAML2 + RBPJ/RBPJL => TBX21
- IFNG -> IFNGR1/IFNGR2
- IFNGR1/IFNGR2 -> STAT1
- IFNGR1/IFNGR2 --- JAK1/JAK2
- STAT1 => TBX21; IFNG; IL12RB1/IL12RB2
- IL12A/IL12B -> IL12RB1/IL12RB2
- IL12RB1/IL12RB2 -> STAT4
- IL12RB1/IL12RB2 --- JAK2; TYK2
- STAT4 => TBX21; IFNG; IL12RB1/IL12RB2
- CD4 --- LCK
- LCK -> ZAP70
- ZAP70 -> LAT
- LAT -> PLCG1
- PLCG1 -> D-myo-Inositol 1,4,5-trisphosphate; Diacylglycerol
- Diacylglycerol -> PRKCQ
- PRKCQ -> CHUK/IKBKB/IKBKG (indirect effect)
- CHUK/IKBKB/IKBKG phosphorylates NFKBIB/NFKBIA/NFKBIE
- Calcium cation -> PPP3CC group (PPP3CC, PPP3CB, PPP3CA, PPP3R2, PPP3R1)
- PPP3CC group -> NFATC2 group (NFATC2, NFATC4, NFAT5, NFATC3, NFATC1) (dephosphorylation)
- NFATC2 group => TBX21; IFNG; IL12RB1/IL12RB2; GATA3; IL2RA; IL4R; IL4; IL2; IL5; IL13
- SLA-DQB1 group (SLA-DQB1, SLA-DRA, SLA-DOB1, SLA-DMB, SLA-DRB1, SLA-DQA, SLA-DOA, SLA-DRB5, SLA-DMA) -> the complex of 100621559 [TRBV]/110257615 [TRBV] + 100620407 [TRAV] group (100620407 [TRAV], 100626606 [TRAV], 110255290 [TRAV], 110261595 [TRAV]) + CD247
- the complex of 100621559 [TRBV]/110257615 [TRBV] + 100620407 [TRAV] group + CD247 --- ZAP70
- MAPK1/MAPK3 -> FOS (phosphorylation)
- FOS => TBX21; IFNG; IL12RB1/IL12RB2; GATA3; IL2RA; IL4R; IL4; IL2; IL5; IL13
- NFKB1/RELA -+- NFKBIB/NFKBIA/NFKBIE
- NFKB1/RELA => TBX21; IFNG; IL12RB1/IL12RB2; GATA3; IL2RA; IL4R; IL4; IL2; IL5; IL13
- IL2 -> IL2RA/IL2RB/IL2RG
- IL2RA/IL2RB/IL2RG -> STAT5A/STAT5B
- IL2RA/IL2RB/IL2RG --- JAK1/JAK3
- STAT5A/STAT5B => GATA3; IL2RA; IL4R; IL4; IL2
- MAPK13 group (MAPK13, MAPK14, MAPK11, MAPK12) -> JUN (phosphorylation)
- JUN => TBX21; IFNG; IL12RB1/IL12RB2; GATA3; IL2RA; IL4R; IL4; IL2; IL5; IL13
- MAPK10/MAPK9/MAPK8 -> JUN (phosphorylation)
- IL4 -> IL4R
- IL4R -> STAT6
- IL4R --- JAK1/JAK3
- STAT6 => GATA3; IL2RA; IL4R; IL4; IL2
- GATA3 => GATA3; IL2RA; IL4R; IL4; IL2; IL5; IL13; MAF
- GATA3 -| TBX21
- GATA3 =| IL12RB1/IL12RB2
- TBX21 => IFNG; IL12RB1/IL12RB2
- TBX21 =| GATA3; IL4
- TBX21 --- RUNX3
- JAG1/JAG2 -> NOTCH1/NOTCH2
- NOTCH1/NOTCH2 -> the complex of MAML1/MAML3/MAML2 + RBPJ/RBPJL
- the complex of MAML1/MAML3/MAML2 + RBPJ/RBPJL => GATA3; IL4
- MAF => IL2RA; IL4R; IL4

Genes
- PLCG1 (100152497): 1-phosphatidylinositol 4,5-bisphosphate phosphodiesterase gamma-1 isoform X1 [K01116; EC 3.1.4.11]
- NFKB1 (751869): nuclear factor NF-kappa-B p105 subunit [K02580]
- NFKBIB (100621111): NF-kappa-B inhibitor beta [K02581]
- NOTCH1 (110258061): neurogenic locus notch homolog protein 1 [K02599]
- PPP3CC (100158082): serine/threonine-protein phosphatase 2B catalytic subunit gamma isoform isoform X4 [K04348; EC 3.1.3.16]
- PPP3CB (396603): serine/threonine-protein phosphatase 2B catalytic subunit beta isoform isoform X3 [K04348; EC 3.1.3.16]
- PPP3CA (397241): serine/threonine-protein phosphatase 2B catalytic subunit alpha isoform [K04348; EC 3.1.3.16]
- MAPK1 (100153927): mitogen-activated protein kinase 1 [K04371; EC 2.7.11.24]
- MAPK3 (445013): mitogen-activated protein kinase 3 [K04371; EC 2.7.11.24]
- FOS (100144486): proto-oncogene c-Fos [K04379]
- MAPK10 (100521736): mitogen-activated protein kinase 10 isoform X3 [K04440; EC 2.7.11.24]
- MAPK9 (396609): mitogen-activated protein kinase 9 isoform X4 [K04440; EC 2.7.11.24]
- MAPK8 (396610): mitogen-activated protein kinase 8 isoform X1 [K04440; EC 2.7.11.24]
- MAPK13 (100155841): mitogen-activated protein kinase 13 isoform X1 [K04441; EC 2.7.11.24]
- MAPK14 (100156630): mitogen-activated protein kinase 14 isoform X1 [K04441; EC 2.7.11.24]
- MAPK11 (110260605): mitogen-activated protein kinase 11 isoform X1 [K04441; EC 2.7.11.24]
- MAPK12 (574062): mitogen-activated protein kinase 12 [K04441; EC 2.7.11.24]
- NFATC2 (100134969): nuclear factor of activated T-cells, cytoplasmic 2 [K04446, K17332]
- NFATC4 (100154469): nuclear factor of activated T-cells, cytoplasmic 4 isoform X1 [K04446]
- NFAT5 (100516737): nuclear factor of activated T-cells 5, tonicity-responsive [K04446]
- NFATC3 (100739450): nuclear factor of activated T-cells, cytoplasmic 3 isoform X1 [K04446, K17333]
- NFATC1 (397318): nuclear factor of activated T-cells, cytoplasmic 1 [K04446]
- JAK2 (397201): tyrosine-protein kinase JAK2 [K04447; EC 2.7.10.2]
- JUN (396913): transcription factor AP-1 [K04448]
- CHUK (100135662): inhibitor of nuclear factor kappa-B kinase subunit alpha [K04467; EC 2.7.11.10]
- IFNG (396991): interferon gamma precursor [K04687]
- NFKBIA (406188): NF-kappa-B inhibitor alpha [K04734]
- RELA (100135665): transcription factor p65 [K04735]
- IL12RB1 (100271900): interleukin-12 receptor subunit beta-1 precursor [K05063]
- IL12RB2 (397178): interleukin-12 receptor subunit beta-2 precursor [K05064]
- IL2RA (396814): interleukin-2 receptor subunit alpha precursor [K05068]
- IL2RB (100621776): interleukin-2 receptor subunit beta isoform X1 [K05069]
- IL2RG (397156): cytokine receptor common subunit gamma precursor [K05070]
- IL4R (397614): interleukin-4 receptor subunit alpha precursor [K05071]
- IFNGR1 (100152238): interferon gamma receptor 1 precursor [K05132]
- IFNGR2 (100126864): interferon gamma receptor 2 precursor [K05133]
- IL12A (397053): interleukin-12 subunit alpha [K05406]
- IL12B (397076): interleukin-12 subunit beta precursor [K05425]
- IL5 (397409): interleukin-5 precursor [K05428]
- IL2 (396868): interleukin-2 precursor [K05429]
- IL4 (397225): interleukin-4 precursor [K05430]
- IL13 (396721): interleukin-13 precursor [K05435]
- LCK (100233188): tyrosine-protein kinase Lck [K05856; EC 2.7.10.2]
- NFKBIE (100153486): LOW QUALITY PROTEIN: NF-kappa-B inhibitor epsilon [K05872]
- DLL4 (100152163): delta-like protein 4 precursor [K06051]
- DLL3 (100520433): delta-like protein 3 [K06051]
- DLL1 (100620481): delta-like protein 1 isoform X1 [K06051]
- JAG1 (100156773): protein jagged-1 isoform X2 [K06052]
- RBPJ (100518262): recombining binding protein suppressor of hairless isoform X4 [K06053]
- RBPJL (102163140): recombining binding protein suppressor of hairless-like protein [K06053]
- MAML1 (100520231): mastermind [K06061]
- MAML3 (100626233): mastermind [K06061]
- MAML2 (100739654): mastermind [K06061]
- PPP3R2 (100625117): calcineurin subunit B type 2 [K06268]
- PPP3R1 (100627903): calcineurin subunit B type 1 [K06268]
- CD3D (396661): T-cell surface glycoprotein CD3 delta chain precursor [K06450]
- CD3E (397455): T-cell surface glycoprotein CD3 epsilon chain precursor [K06451]
- CD3G (494013): T-cell surface glycoprotein CD3 gamma chain precursor [K06452]
- CD247 (397302): T-cell surface glycoprotein CD3 zeta chain precursor [K06453]
- CD4 (404704): T-cell surface glycoprotein CD4 precursor [K06454]
- SLA-DQB1 (100037921): SLA class II histocompatibility antigen, DQ haplotype C beta chain precursor [K06752]
- SLA-DRA (100135040): MHC class II DR-alpha precursor [K06752]
- SLA-DOB1 (100135049): MHC class II, DO beta precursor [K06752]
- SLA-DMB (100135050): MHC class II, DM beta precursor [K06752]
- SLA-DRB1 (100153386): MHC class II histocompatibility antigen SLA-DRB1 precursor [K06752]
- SLA-DQA (100153387): SLA class II histocompatibility antigen, DQ haplotype D alpha chain precursor [K06752]
- SLA-DOA (100157996): SLA class II histocompatibility antigen, DO alpha chain precursor [K06752]
- SLA-DRB5 (106504372): DLA class II histocompatibility antigen, DR-1 beta chain-like precursor [K06752]
- SLA-DMA (445528): SLA-DM alpha chain precursor [K06752]
- IKBKB (100101471): inhibitor of nuclear factor kappa-B kinase subunit beta [K07209; EC 2.7.11.10]
- IKBKG (100127355): NF-kappa-B essential modulator [K07210]
- ZAP70 (100739325): tyrosine-protein kinase ZAP-70 [K07360; EC 2.7.10.2]
- LAT (100517816): linker for activation of T-cells family member 1 [K07362]
- MAF (106510466): transcription factor Maf [K09035]
- RUNX3 (100622884): runt-related transcription factor 3 isoform X1 [K09279]
- TBX21 (100518804): T-box transcription factor TBX21 [K10166]
- 100620407: T cell receptor alpha chain V region [K10784]
- 100626606: T cell receptor alpha chain V region [K10784]
- 110255290: T cell receptor alpha chain V region [K10784]
- 110261595: T cell receptor alpha chain V region [K10784]
- 100621559: T-cell receptor beta chain V region [K10785]
- 110257615: T-cell receptor beta chain V region [K10785]
- JAK1 (397202): tyrosine-protein kinase JAK1 [K11217; EC 2.7.10.2]
- JAK3 (100518649): tyrosine-protein kinase JAK3 isoform X1 [K11218; EC 2.7.10.2]
- TYK2 (397363): non-receptor tyrosine-protein kinase TYK2 [K11219; EC 2.7.10.2]
- STAT1 (396655): signal transducer and activator of transcription 1 [K11220]
- STAT4 (397261): signal transducer and activator of transcription 4 [K11222]
- STAT5A (397550): signal transducer and activator of transcription 5A [K11223]
- STAT5B (397340): signal transducer and activator of transcription 5B [K11224]
- STAT6 (100153518): signal transducer and activator of transcription 6 isoform 1 [K11225]
- GATA3 (733631): trans-acting T-cell-specific transcription factor GATA-3 [K17895]
- PRKCQ (100621326): protein kinase C theta type isoform X1 [K18052; EC 2.7.11.13]
- NOTCH2 (100153369): neurogenic locus notch homolog protein 2 isoform X1 [K20994]
- NOTCH3 (102158881): neurogenic locus notch homolog protein 3 [K20995]
- JAG2 (100522743): protein jagged-2 isoform X1 [K21635]
